A KEGG organism pathway
Organism: Anarhichas minor (spotted wolffish) (Eukaryotes > Animals > Fishes > other Teleostei)
Projected from a reference pathway through KEGG orthologs, so not all of it need apply to this organism.
Only part of this genome's gene assignments is listed here.

[Genes]
  poll (142948495): DNA polymerase lambda [K03512; EC 2.7.7.7, 4.2.99.-]
  fen1 (142937496): flap endonuclease-1 [K04799; EC 3.1.-.-]
  142956925: flap endonuclease-1 [K04799; EC 3.1.-.-]

Name of this pathway: Non-homologous end-joining - Anarhichas minor (spotted wolffish)
KEGG pathway amir03450
Class: Genetic Information Processing > Replication and repair
